One subsystem of Gut microbiome atlas model msp_0994, a genome-scale metabolic model of Selenomonadaceae bacterium UBA2829 (metagenomic species pangenome msp_0994): 8 reactions.
The model file names no subsystems; reactions are grouped by the subsystem or pathway that their identifiers have in BiGG, VMH, KEGG or MetaCyc, so a group may be only a fragment of its pathway.

1. (S)-Malate:NADP+ oxidoreductase(oxaloacetate-decarboxylating), EC 1.1.1.38, 1.1.1.39, 1.1.1.40, 4.1.1.3
   NAD + L-Malate <-> NADH + CO2 + Pyruvate  (cytosol)

2. Acetyl-CoA:formate C-acetyltransferase, EC 2.3.1.54
   CoA + Pyruvate -> Acetyl-CoA + Formate  (cytosol)

3. (S)-Malate:NADP+ oxidoreductase(oxaloacetate-decarboxylating), EC 1.1.1.38, 1.1.1.39, 1.1.1.40, 4.1.1.3
   NADP + L-Malate <-> NADPH + CO2 + Pyruvate  (cytosol)

4. (R)-Lactate:NAD+ oxidoreductase, EC 1.1.1.28
   NADH + Pyruvate + H+ -> NAD + D-Lactate  (cytosol)

5. Oxaloacetate carboxy-lyase, EC 4.1.1.3
   Oxaloacetate + H+ -> CO2 + Pyruvate  (cytosol)

6. Acetyl phosphate phosphohydrolase, EC 3.6.1.7
   H2O + Acetylphosphate -> Phosphate + Acetate + 2 H+  (cytosol)

7. NTP:pyruvate O2-phosphotransferase, EC 2.7.1.40
   Phosphoenolpyruvate + NDP -> Pyruvate + NTP  (cytosol)

8. (R)-S-Lactoylglutathione methylglyoxal-lyase (isomerizing), EC 4.4.1.5
   (R)-S-Lactoylglutathione -> GSH + 2-Oxopropanal  (cytosol)

Subsystem: Pyruvate metabolism